Pyrimidine synthesis in Flavonifractor plautii ERR1022446
Subsystem of AGORA2 Flavonifractor plautii ERR1022446, a genome-scale metabolic model of Flavonifractor plautii ERR1022446, version 2.01. It holds 23 reactions and 20 genes.

1. Carbamoyl-Phosphate Synthase (Glutamine-Hydrolysing) (CBPS), EC 6.3.5.5
   2 ATP + L-glutamine + H2O + Bicarbonate → 2 ADP + Carbamoyl phosphate + L-glutamate + 2 H+ + phosphate  (cytosol)
   Genes: ERR1022446.contigs.RAST.CDS.254 and ERR1022446.contigs.RAST.CDS.255
   Rhea 18636; KEGG R00575; MetaNetX MNXR96485

2. aspartate carbamoyltransferase (ASPCT), EC 2.1.3.2
   L-aspartate + Carbamoyl phosphate → N-Carbamoyl-L-aspartate + H+ + phosphate  (cytosol)
   Genes: ERR1022446.contigs.RAST.CDS.2499
   Rhea 20016; KEGG R01397; MetaNetX MNXR96080

3. Dihydroorotase (DHORTS), EC 3.5.2.3
   (S)-dihydroorotate + H2O ⇌ N-Carbamoyl-L-aspartate + H+  (cytosol)
   Genes: ERR1022446.contigs.RAST.CDS.4217
   Rhea 24299; KEGG R01993; MetaNetX MNXR97428

4. CTP Synthase (Glutamine) (CTPS2), EC 6.3.4.2
   ATP + L-glutamine + H2O + UTP → ADP + CTP + L-glutamate + 2 H+ + phosphate  (cytosol)
   Genes: ERR1022446.contigs.RAST.CDS.3826
   Rhea 26429; KEGG R00573; MetaNetX MNXR96945

5. dihydoorotic acid dehydrogenase (quinone8) (DHORD2), EC 1.3.5.2
   (S)-dihydroorotate + Ubiquinone-8 → Orotate + Ubiquinol-8  (cytosol)
   Genes: ERR1022446.contigs.RAST.CDS.4215 and ERR1022446.contigs.RAST.CDS.4214
   MetaNetX MNXR68704

6. Orotidine-5-phosphate pyrophosphate phosphoribosyltransferase (OROTPT), EC 2.4.2.10
   Orotate + 5-Phospho-alpha-D-ribose 1-diphosphate → Orotidine 5-phosphate + Diphosphate  (cytosol)
   Genes: ERR1022446.contigs.RAST.CDS.2852
   MetaNetX MNXR69599

7. Orotidine-5-Phosphate Decarboxylase (OMPDC), EC 4.1.1.23
   H+ + Orotidine 5-phosphate → CO2 + UMP  (cytosol)
   Genes: ERR1022446.contigs.RAST.CDS.4216
   Rhea 11599; KEGG R00965; MetaNetX MNXR102190

8. dihydroorotic acid (menaquinone-8) (DHORD5), EC 1.3.5.2
   (S)-dihydroorotate + Menaquinone 8 → Menaquinol 8 + Orotate  (cytosol)
   Genes: ERR1022446.contigs.RAST.CDS.4215 and ERR1022446.contigs.RAST.CDS.4214
   MetaNetX MNXR26702

9. Uridine Kinase (ATP:Uridine) (URIK1), EC 2.7.1.213, 2.7.1.48
   ATP + Uridine → ADP + H+ + UMP  (cytosol)
   Genes: ERR1022446.contigs.RAST.CDS.3375 or (ERR1022446.contigs.RAST.CDS.1375 or ERR1022446.contigs.RAST.CDS.2189)
   KEGG R00964; MetaNetX MNXR105162

10. cytidine kinase (dCTP:Cytidine) (URIK10), EC 2.7.1.48
   Cytidine + dCTP → CMP + dCDP + H+  (cytosol)
   Genes: ERR1022446.contigs.RAST.CDS.3375
   MetaNetX MNXR73903

11. cytidine kinase (dUTP:Cytidine) (URIK11), EC 2.7.1.48
   Cytidine + dUTP → CMP + dUDP + H+  (cytosol)
   Genes: ERR1022446.contigs.RAST.CDS.3375
   MetaNetX MNXR73904

12. cytidine kinase (dATP:Cytidine) (URIK12), EC 2.7.1.48
   Cytidine + dATP → CMP + dADP + H+  (cytosol)
   Genes: ERR1022446.contigs.RAST.CDS.3375
   MetaNetX MNXR59265

13. cytidine kinase (dGTP:Cytidine) (URIK13), EC 2.7.1.48
   Cytidine + dGTP → CMP + dGDP + H+  (cytosol)
   Genes: ERR1022446.contigs.RAST.CDS.3375
   MetaNetX MNXR73843

14. cytidine kinase (dTTP:Cytidine) (URIK14), EC 2.7.1.48
   Cytidine + dTTP → CMP + dTDP + H+  (cytosol)
   Genes: ERR1022446.contigs.RAST.CDS.3375
   MetaNetX MNXR73844

15. uridine kinase (GTP:Uridine) (URIK2), EC 2.7.1.48
   GTP + Uridine → GDP + H+ + UMP  (cytosol)
   Genes: ERR1022446.contigs.RAST.CDS.3375 or (ERR1022446.contigs.RAST.CDS.1375 or ERR1022446.contigs.RAST.CDS.2189)
   KEGG R00968; MetaNetX MNXR105163

16. uridine kinase (ITP:Uridine) (URIK3), EC 2.7.1.48
   ITP(3-) + Uridine → H+ + IDP(3-) + UMP  (cytosol)
   Genes: ERR1022446.contigs.RAST.CDS.3375 or (ERR1022446.contigs.RAST.CDS.1375 or ERR1022446.contigs.RAST.CDS.2189)
   KEGG R00970; MetaNetX MNXR105164

17. uridine kinase (UTP:Uridine) (URIK4), EC 2.7.1.48
   Uridine + UTP → H+ + UDP + UMP  (cytosol)
   Genes: ERR1022446.contigs.RAST.CDS.3375
   MetaNetX MNXR73712

18. uridine kinase (dCTP:Uridine) (URIK5), EC 2.7.1.48
   dCTP + Uridine → dCDP + H+ + UMP  (cytosol)
   Genes: ERR1022446.contigs.RAST.CDS.3375
   MetaNetX MNXR73895

19. uridine kinase (dUTP:Uridine) (URIK6), EC 2.7.1.48
   dUTP + Uridine → dUDP + H+ + UMP  (cytosol)
   Genes: ERR1022446.contigs.RAST.CDS.3375
   MetaNetX MNXR73896

20. uridine kinase (dATP:Uridine) (URIK7), EC 2.7.1.48
   dATP + Uridine → dADP + H+ + UMP  (cytosol)
   Genes: ERR1022446.contigs.RAST.CDS.3375
   MetaNetX MNXR59266

21. uridine kinase (dGTP:Uridine) (URIK8), EC 2.7.1.48
   dGTP + Uridine → dGDP + H+ + UMP  (cytosol)
   Genes: ERR1022446.contigs.RAST.CDS.3375
   MetaNetX MNXR73814

22. uridine kinase (dTTP:Uridine) (URIK9), EC 2.7.1.48
   dTTP + Uridine → dTDP + H+ + UMP  (cytosol)
   Genes: ERR1022446.contigs.RAST.CDS.3375
   MetaNetX MNXR73845

23. yUMP synthetase (YUMPS), EC 4.2.1.70
   alpha-D-Ribose 5-phosphate + uracil ⇌ H2O + Pseudouridine 5-phosphate  (cytosol)
   Genes: (ERR1022446.contigs.RAST.CDS.650 and ERR1022446.contigs.RAST.CDS.3155) or (ERR1022446.contigs.RAST.CDS.2537 and unknown genes and ERR1022446.contigs.RAST.CDS.1591 and ERR1022446.contigs.RAST.CDS.4196 and (ERR1022446.contigs.RAST.CDS.3208 or ERR1022446.contigs.RAST.CDS.165 or ERR1022446.contigs.RAST.CDS.1396))
   MetaNetX MNXR70083

Genes: ERR1022446.contigs.RAST.CDS.2499, ERR1022446.contigs.RAST.CDS.254, ERR1022446.contigs.RAST.CDS.255, ERR1022446.contigs.RAST.CDS.3826, ERR1022446.contigs.RAST.CDS.4215, ERR1022446.contigs.RAST.CDS.4214, ERR1022446.contigs.RAST.CDS.4217, ERR1022446.contigs.RAST.CDS.4216, ERR1022446.contigs.RAST.CDS.2852, ERR1022446.contigs.RAST.CDS.3375, ERR1022446.contigs.RAST.CDS.1375, ERR1022446.contigs.RAST.CDS.2189, ERR1022446.contigs.RAST.CDS.650, ERR1022446.contigs.RAST.CDS.3155, ERR1022446.contigs.RAST.CDS.2537, ERR1022446.contigs.RAST.CDS.1591, ERR1022446.contigs.RAST.CDS.4196, ERR1022446.contigs.RAST.CDS.3208, ERR1022446.contigs.RAST.CDS.165, ERR1022446.contigs.RAST.CDS.1396